Carbohydrate-active enzymes of one genome, by CAZy family (locus or protein name [GenBank protein]).
Glycoside Hydrolases (GH) in 25 proteins; GlycosylTransferases (GT) in 15 proteins; Polysaccharide Lyases (PL) in 2 proteins; Carbohydrate Esterases (CE) in 2 proteins; Carbohydrate-Binding Modules (CBM) in 5 proteins

GH1 (4): ETT47_06180 [QCK69562.1]; ETT47_07585 (LacG) [QCK69803.1]; ETT47_05165 [QCK69374.1]; ETT47_02535 [QCK68887.1]
GH2 (1): ETT47_06140 [QCK69554.1]
GH13 (2): ETT47_08315 (TreC) [QCK69936.1]; ETT47_07840 [QCK69848.1]
GH13+CBM20 (1): ETT47_05070 [QCK69355.1]
GH18 (1): ETT47_07120 [QCK69723.1]
GH23 (1): ETT47_04430 [QCK69232.1]
GH25 (1): ETT47_02635 [QCK68907.1]
GH32 (1): ETT47_07130 [QCK69725.1]
GH38 (1): ETT47_06200 [QCK69566.1]
GH73 (3): ETT47_03470 [QCK69061.1]; ETT47_06940 [QCK69688.1]; ETT47_03475 [QCK69062.1]
GH77 (1): ETT47_05025 (MalQ) [QCK69346.1]
GH84 (1): ETT47_06185 [QCK69563.1]
GH88 (1): ETT47_02740 [QCK68927.1]
GH125 (1): ETT47_06195 [QCK69565.1]
GH170 (1): ETT47_05160 [QCK69373.1]
GHnc (2): ETT47_07090 [QCK69717.1]; ETT47_08605 [QCK69992.1]
GT2 (5): ETT47_08645 [QCK70000.1]; ETT47_03170 [QCK69004.1]; ETT47_03200 [QCK69009.1]; ETT47_02270 [QCK68839.1]; ETT47_03185 [QCK69006.1]
GT4 (3): ETT47_02300 [QCK68845.1]; ETT47_03165 [QCK69003.1]; ETT47_02295 [QCK68844.1]
GT28 (1): ETT47_05900 [QCK69508.1]
GT35 (1): ETT47_05020 (GlgP) [QCK69345.1]
GT51 (3): ETT47_08170 [QCK69910.1]; ETT47_06450 [QCK69600.1]; ETT47_00640 [QCK68550.1]
GT81 (1): ETT47_02435 [QCK68871.1]
GT119 (1): ETT47_02665 [QCK68912.1]
PL8 (1): ETT47_03930 [QCK69142.1]
PL12 (1): ETT47_02720 [QCK68923.1]
CE4 (1): ETT47_05520 [QCK69434.1]
CE9 (1): ETT47_06625 (NagA) [QCK69634.1]
CBM34+GH13 (1): ETT47_05075 [QCK69356.1]
CBM41+CBM41+CBM48+GH13 (1): ETT47_07810 [QCK69845.1]
CBM50 (1): ETT47_02095 [QCK68808.1]

Name of this entry: Streptococcus pyogenes emm123.